Organism: Helicobacter enhydrae. Proteins placed by automatic annotation (unreviewed entries).

Sub-pathway: UDP from UMP (UMPK route)
Step 1 of 1: UMP kinase (EC 2.7.4.22). Genes: pyrH (BBW65_03105, A0A1B1U7U4)
  UMP + ATP = UDP + ADP [RHEA:24400]

Sub-pathway: CTP from UDP
Step 2 of 2: CTP synthase (glutamine hydrolyzing) (EC 6.3.4.2). Genes: pyrG (BBW65_03035, A0A1B1U505)
  UTP + L-glutamine + ATP + H2O = CTP + L-glutamate + ADP + phosphate + 2 H(+) [RHEA:26426]
  L-glutamine + H2O = L-glutamate + NH4(+) [RHEA:15889]
  UTP + NH4(+) + ATP = CTP + ADP + phosphate + 2 H(+) [RHEA:16597]

Pathway: CTP biosynthesis via de novo pathway (pyrimidine metabolism) in Helicobacter enhydrae.
